L-isoleucine biosynthesis in Bifidobacterium magnum

Class: Amino-acid biosynthesis. Proteins placed by automatic annotation (unreviewed entries).

Sub-pathway: 2-oxobutanoate from L-threonine
Step 1 of 1: threonine ammonia-lyase (EC 4.3.1.19). Genes: BMAGN_1531 (A0A087B9X4)
  L-threonine = 2-oxobutanoate + NH4(+) [RHEA:22108]

Sub-pathway: L-isoleucine from 2-oxobutanoate
Step 1 of 4: acetolactate synthase (EC 2.2.1.6). Genes: BMAGN_0153 (A0A087BB04), BMAGN_0154 (A0A087BB05)
  2 pyruvate + H(+) = (2S)-2-acetolactate + CO2 [RHEA:25249]
Step 2 of 4: ketol-acid reductoisomerase (NADP(+)) (EC 1.1.1.86); ketol-acid reductoisomerase [NAD(P)(+)] (EC 1.1.1.383). Genes: ilvC (BMAGN_0066, A0A087BAR8)
  (2R)-2,3-dihydroxy-3-methylbutanoate + NADP(+) = (2S)-2-acetolactate + NADPH + H(+) [RHEA:22068]
  (2R,3R)-2,3-dihydroxy-3-methylpentanoate + NADP(+) = (S)-2-ethyl-2-hydroxy-3-oxobutanoate + NADPH + H(+) [RHEA:13493]
Step 3 of 4: dihydroxy-acid dehydratase (EC 4.2.1.9). Genes: ilvD (BMAGN_0655, A0A087BCN2)
  (2R,3R)-2,3-dihydroxy-3-methylpentanoate = (S)-3-methyl-2-oxopentanoate + H2O [RHEA:27694]
  (2R)-2,3-dihydroxy-3-methylbutanoate = 3-methyl-2-oxobutanoate + H2O [RHEA:24809]
Step 4 of 4: branched-chain-amino-acid transaminase (EC 2.6.1.42). Genes: BMAGN_1484 (A0A087B6C5)
  L-isoleucine + 2-oxoglutarate = (S)-3-methyl-2-oxopentanoate + L-glutamate [RHEA:24801]
  L-leucine + 2-oxoglutarate = 4-methyl-2-oxopentanoate + L-glutamate [RHEA:18321]
  L-valine + 2-oxoglutarate = 3-methyl-2-oxobutanoate + L-glutamate [RHEA:24813]
